A KEGG organism pathway
Organism: Xanthomonas vasicola pv. vasculorum (Prokaryotes > Bacteria > other Gammaproteobacteria > Xanthomonas)
The steps and any description are KEGG's general ones. This genome's genes are matched to them by orthology.

[Reaction sequence 1]
(1) Pyruvate + Thiamin diphosphate => 2-(alpha-Hydroxyethyl)thiamine diphosphate. Pyruvate + Thiamin diphosphate <=> 2-(alpha-Hydroxyethyl)thiamine diphosphate + CO2 (R00014, EC 1.2.4.1). Catalysed by pyruvate dehydrogenase E1 component: aceE (C7V42_03015).
(2) 2-(alpha-Hydroxyethyl)thiamine diphosphate + Enzyme N6-(lipoyl)lysine <=> [Dihydrolipoyllysine-residue acetyltransferase] S-acetyldihydrolipoyllysine + Thiamin diphosphate (R03270, EC 1.2.4.1). Catalysed by pyruvate dehydrogenase E1 component: aceE.
(3) [Dihydrolipoyllysine-residue acetyltransferase] S-acetyldihydrolipoyllysine => Acetyl-CoA + Enzyme N6-(dihydrolipoyl)lysine. Acetyl-CoA + Enzyme N6-(dihydrolipoyl)lysine <=> CoA + [Dihydrolipoyllysine-residue acetyltransferase] S-acetyldihydrolipoyllysine (R02569, EC 2.3.1.12). Catalysed by pyruvate dehydrogenase E2 component (dihydrolipoyllysine-residue acetyltransferase): C7V42_18760.
  Alternative to steps 1-3: Pyruvate => Acetyl-CoA. Pyruvate + CoA + NAD+ <=> Acetyl-CoA + CO2 + NADH + H+ (R00209, EC 1.2.1.104). Catalysed by pyruvate dehydrogenase E1 component: aceE; dihydrolipoyl dehydrogenase: lpdA (C7V42_08295), lpdA (C7V42_18750); pyruvate dehydrogenase E2 component (dihydrolipoyllysine-residue acetyltransferase): C7V42_18760.
(4) Enzyme N6-(dihydrolipoyl)lysine <=> Enzyme N6-(lipoyl)lysine. Enzyme N6-(dihydrolipoyl)lysine + NAD+ <=> Enzyme N6-(lipoyl)lysine + NADH + H+ (R07618, EC 1.8.1.4). Catalysed by dihydrolipoyl dehydrogenase: lpdA.

[Reaction sequence 2]
(1) Octanoyl-[acp] => [Lipoyl-carrier protein E2]-N6-octanoyl-L-lysine. Octanoyl-[acp] + Lipoyl-carrier protein E2 <=> [Lipoyl-carrier protein E2]-N6-octanoyl-L-lysine + Acyl-carrier protein (R12427, EC 2.3.1.181). Catalysed by lipoyl(octanoyl) transferase: C7V42_03655.
(2) [Lipoyl-carrier protein E2]-N6-octanoyl-L-lysine => Enzyme N6-(dihydrolipoyl)lysine. [Lipoyl-carrier protein E2]-N6-octanoyl-L-lysine + [Fe-S] cluster scaffold protein carrying a [4Fe-4S]2+ cluster + 2 S-Adenosyl-L-methionine + 2 Reduced [2Fe-2S] ferredoxin + 8 H+ <=> Enzyme N6-(dihydrolipoyl)lysine + [Fe-S] cluster scaffold protein + 2 Hydrogen sulfide + 4 Fe2+ + 2 L-Methionine + 2 5'-Deoxyadenosine + 2 Oxidized [2Fe-2S] ferredoxin (R12423, EC 2.8.1.8). Catalysed by lipoyl synthase: lipA (C7V42_03660).
(3) From the substrate of step 1: Octanoyl-[acp] => [Glycine cleavage system H]-N6-octanoyl-L-lysine. Octanoyl-[acp] + Glycine cleavage system H <=> [Glycine cleavage system H]-N6-octanoyl-L-lysine + Acyl-carrier protein (R12428, EC 2.3.1.181). Catalysed by lipoyl(octanoyl) transferase: C7V42_03655.
(4) [Glycine cleavage system H]-N6-octanoyl-L-lysine => Dihydrolipoylprotein. [Glycine cleavage system H]-N6-octanoyl-L-lysine + [Fe-S] cluster scaffold protein carrying a [4Fe-4S]2+ cluster + 2 S-Adenosyl-L-methionine + 2 Reduced [2Fe-2S] ferredoxin + 8 H+ <=> Dihydrolipoylprotein + [Fe-S] cluster scaffold protein + 2 Hydrogen sulfide + 4 Fe2+ + 2 L-Methionine + 2 5'-Deoxyadenosine + 2 Oxidized [2Fe-2S] ferredoxin (R12424, EC 2.8.1.8). Catalysed by lipoyl synthase: lipA.

[Reaction sequence 3]
(1) Glycine + Lipoylprotein <=> [Protein]-S8-aminomethyldihydrolipoyllysine + CO2 (R03425, EC 1.4.4.2). Catalysed by glycine cleavage system P protein (glycine dehydrogenase): gcvP (C7V42_06560).
(2) [Protein]-S8-aminomethyldihydrolipoyllysine + Tetrahydrofolate <=> Dihydrolipoylprotein + 5,10-Methylenetetrahydrofolate + Ammonia (R04125, EC 2.1.2.10). Catalysed by glycine cleavage system T protein (aminomethyltransferase): gcvT (C7V42_15605).
(3) Dihydrolipoylprotein <=> Lipoylprotein. Dihydrolipoylprotein + NAD+ <=> Lipoylprotein + NADH + H+ (R03815, EC 1.8.1.4). Catalysed by dihydrolipoyl dehydrogenase: lpdA.
(4) From the substrate of step 2: Glycine + Tetrahydrofolate => Ammonia + 5,10-Methylenetetrahydrofolate. Glycine + Tetrahydrofolate + NAD+ <=> 5,10-Methylenetetrahydrofolate + Ammonia + CO2 + NADH + H+ (R01221, EC 1.4.1.27). Catalysed by glycine cleavage system P protein (glycine dehydrogenase): gcvP; dihydrolipoyl dehydrogenase: lpdA; glycine cleavage system T protein (aminomethyltransferase): gcvT; glycine cleavage system H protein: gcvH (C7V42_15600).

[Further reactions]
  Links Enzyme N6-(dihydrolipoyl)lysine + 2-Methylpropanoyl-CoA and [Dihydrolipoyllysine-residue (2-methylpropanoyl)transferase] S-(2-methylpropanoyl)dihydrolipoyllysine. 2-Methylpropanoyl-CoA + Enzyme N6-(dihydrolipoyl)lysine <=> CoA + [Dihydrolipoyllysine-residue (2-methylpropanoyl)transferase] S-(2-methylpropanoyl)dihydrolipoyllysine (R02662, EC 2.3.1.168). Catalysed by 2-oxoisovalerate dehydrogenase E2 component (dihydrolipoyl transacylase): C7V42_02240.
  Links Enzyme N6-(dihydrolipoyl)lysine + (S)-2-Methylbutanoyl-CoA and [Dihydrolipoyllysine-residue (2-methylpropanoyl)transferase] S-(2-methylbutanoyl)dihydrolipoyllysine. (S)-2-Methylbutanoyl-CoA + Enzyme N6-(dihydrolipoyl)lysine <=> CoA + [Dihydrolipoyllysine-residue (2-methylpropanoyl)transferase] S-(2-methylbutanoyl)dihydrolipoyllysine (R03174, EC 2.3.1.168). Catalysed by 2-oxoisovalerate dehydrogenase E2 component (dihydrolipoyl transacylase): C7V42_02240.
  Links Enzyme N6-(dihydrolipoyl)lysine + 3-Methylbutanoyl-CoA and [Dihydrolipoyllysine-residue (2-methylpropanoyl)transferase] S-(3-methylbutanoyl)dihydrolipoyllysine. 3-Methylbutanoyl-CoA + Enzyme N6-(dihydrolipoyl)lysine <=> CoA + [Dihydrolipoyllysine-residue (2-methylpropanoyl)transferase] S-(3-methylbutanoyl)dihydrolipoyllysine (R04097, EC 2.3.1.168). Catalysed by 2-oxoisovalerate dehydrogenase E2 component (dihydrolipoyl transacylase): C7V42_02240.
  2-Oxoglutarate + Thiamin diphosphate => 3-Carboxy-1-hydroxypropyl-ThPP. 2-Oxoglutarate + Thiamin diphosphate <=> 3-Carboxy-1-hydroxypropyl-ThPP + CO2 (R00621, EC 1.2.4.2). Catalysed by 2-oxoglutarate dehydrogenase E1 component: sucA (C7V42_08305).
  3-Carboxy-1-hydroxypropyl-ThPP + Enzyme N6-(lipoyl)lysine <=> [Dihydrolipoyllysine-residue succinyltransferase] S-succinyldihydrolipoyllysine + Thiamin diphosphate (R03316, EC 1.2.4.2). Catalysed by 2-oxoglutarate dehydrogenase E1 component: sucA.
  Links Thiamin diphosphate + 3-Methyl-2-oxobutanoic acid and 2-Methyl-1-hydroxypropyl-ThPP. 3-Methyl-2-oxobutanoic acid + Thiamin diphosphate <=> 2-Methyl-1-hydroxypropyl-ThPP + CO2 (R07599, EC 1.2.4.4). Catalysed by 2-oxoisovalerate dehydrogenase E1 component subunit alpha: pdhA (C7V42_02255); 2-oxoisovalerate dehydrogenase E1 component subunit beta: C7V42_02250.
  Links 2-Methyl-1-hydroxypropyl-ThPP + Enzyme N6-(lipoyl)lysine and Thiamin diphosphate + [Dihydrolipoyllysine-residue (2-methylpropanoyl)transferase] S-(2-methylpropanoyl)dihydrolipoyllysine. 2-Methyl-1-hydroxypropyl-ThPP + Enzyme N6-(lipoyl)lysine <=> [Dihydrolipoyllysine-residue (2-methylpropanoyl)transferase] S-(2-methylpropanoyl)dihydrolipoyllysine + Thiamin diphosphate (R07600, EC 1.2.4.4). Catalysed by 2-oxoisovalerate dehydrogenase E1 component subunit alpha: pdhA; 2-oxoisovalerate dehydrogenase E1 component subunit beta: C7V42_02250.
  Links Thiamin diphosphate + 4-Methyl-2-oxopentanoate and 3-Methyl-1-hydroxybutyl-ThPP. 4-Methyl-2-oxopentanoate + Thiamin diphosphate <=> 3-Methyl-1-hydroxybutyl-ThPP + CO2 (R07601, EC 1.2.4.4). Catalysed by 2-oxoisovalerate dehydrogenase E1 component subunit alpha: pdhA; 2-oxoisovalerate dehydrogenase E1 component subunit beta: C7V42_02250.
  Links 3-Methyl-1-hydroxybutyl-ThPP + Enzyme N6-(lipoyl)lysine and Thiamin diphosphate + [Dihydrolipoyllysine-residue (2-methylpropanoyl)transferase] S-(3-methylbutanoyl)dihydrolipoyllysine. 3-Methyl-1-hydroxybutyl-ThPP + Enzyme N6-(lipoyl)lysine <=> [Dihydrolipoyllysine-residue (2-methylpropanoyl)transferase] S-(3-methylbutanoyl)dihydrolipoyllysine + Thiamin diphosphate (R07602, EC 1.2.4.4). Catalysed by 2-oxoisovalerate dehydrogenase E1 component subunit alpha: pdhA; 2-oxoisovalerate dehydrogenase E1 component subunit beta: C7V42_02250.
  Links Thiamin diphosphate + (S)-3-Methyl-2-oxopentanoic acid and 2-Methyl-1-hydroxybutyl-ThPP. (S)-3-Methyl-2-oxopentanoic acid + Thiamin diphosphate <=> 2-Methyl-1-hydroxybutyl-ThPP + CO2 (R07603, EC 1.2.4.4). Catalysed by 2-oxoisovalerate dehydrogenase E1 component subunit alpha: pdhA; 2-oxoisovalerate dehydrogenase E1 component subunit beta: C7V42_02250.
  Links 2-Methyl-1-hydroxybutyl-ThPP + Enzyme N6-(lipoyl)lysine and Thiamin diphosphate + [Dihydrolipoyllysine-residue (2-methylpropanoyl)transferase] S-(2-methylbutanoyl)dihydrolipoyllysine. 2-Methyl-1-hydroxybutyl-ThPP + Enzyme N6-(lipoyl)lysine <=> [Dihydrolipoyllysine-residue (2-methylpropanoyl)transferase] S-(2-methylbutanoyl)dihydrolipoyllysine + Thiamin diphosphate (R07604, EC 1.2.4.4). Catalysed by 2-oxoisovalerate dehydrogenase E1 component subunit alpha: pdhA; 2-oxoisovalerate dehydrogenase E1 component subunit beta: C7V42_02250.
  [Dihydrolipoyllysine-residue succinyltransferase] S-glutaryldihydrolipoyllysine => Enzyme N6-(dihydrolipoyl)lysine + Glutaryl-CoA. Glutaryl-CoA + Enzyme N6-(dihydrolipoyl)lysine <=> CoA + [Dihydrolipoyllysine-residue succinyltransferase] S-glutaryldihydrolipoyllysine (R02571, EC 2.3.1.61). Catalysed by 2-oxoglutarate dehydrogenase E2 component (dihydrolipoamide succinyltransferase): sucB (C7V42_08300).
  [Dihydrolipoyllysine-residue succinyltransferase] S-succinyldihydrolipoyllysine => Succinyl-CoA + Enzyme N6-(dihydrolipoyl)lysine. Succinyl-CoA + Enzyme N6-(dihydrolipoyl)lysine <=> CoA + [Dihydrolipoyllysine-residue succinyltransferase] S-succinyldihydrolipoyllysine (R02570, EC 2.3.1.61). Catalysed by 2-oxoglutarate dehydrogenase E2 component (dihydrolipoamide succinyltransferase): sucB.

The pathway described above: Lipoic acid metabolism - Xanthomonas vasicola pv. vasculorum
KEGG pathway xva00785
Class: Metabolism > Metabolism of cofactors and vitamins

[Modules complete in this genome]
  Glycine cleavage system (M00621)
  Pyruvate oxidation, pyruvate => acetyl-CoA (M00307)
  Lipoic acid biosynthesis, plants and bacteria, octanoyl-ACP => dihydrolipoyl-E2/H (M00881)
